NADH dehydrogenase in Limnoraphis sp. WC205

Genome GCA_022184905.1 (Cyanobacteriota); 14 of 15 orthologous groups present.

- NuoB, NADH:ubiquinone oxidoreductase 20 kD subunit (chain B) or related Fe-S oxidoreductase (COG0377; EC 7.1.1.2): KA714_00595 (MCG5056547.1, 236 aa)
- NuoD, NADH:ubiquinone oxidoreductase 49 kD subunit (chain D) (COG0649; EC 7.1.1.2): KA714_10295 (MCG5058369.1, 394 aa)
- NuoK, NADH:ubiquinone oxidoreductase subunit 11 or 4L (chain K) (COG0713; EC 7.1.1.2): KA714_10135 (MCG5058337.1, 103 aa)
- NuoA, NADH:ubiquinone oxidoreductase subunit 3 (chain A) (COG0838; EC 7.1.1.2): KA714_00600 (MCG5056548.1, 120 aa)
- NuoJ, NADH:ubiquinone oxidoreductase subunit 6 (chain J) (COG0839; EC 7.1.1.2): KA714_10130 (MCG5058336.1, 209 aa)
- NuoC, NADH:ubiquinone oxidoreductase 27 kD subunit (chain C) (COG0852; EC 7.1.1.2): KA714_00590 (MCG5056546.1, 168 aa)
- NuoH, NADH:ubiquinone oxidoreductase subunit 1 (chain H) (COG1005; EC 7.1.1.2): KA714_10120 (MCG5058334.1, 372 aa)
- NuoN, NADH:ubiquinone oxidoreductase subunit 2 (chain N) (COG1007; EC 7.1.1.2): KA714_28895 (MCG5061872.1, 525 aa)
- NuoM, NADH:ubiquinone oxidoreductase subunit 4 (chain M) (COG1008; EC 7.1.1.2): KA714_05045 (MCG5057373.1, 502 aa), KA714_13025 (MCG5058880.1, 540 aa), KA714_17505 (MCG5059724.1, 499 aa), KA714_29095 (MCG5061912.1, 530 aa)
- NuoL, Membrane H+-translocase/NADH:ubiquinone oxidoreductase subunit 5 (chain L)/Multisubunit Na+/H+ antiporter, MnhA subunit (COG1009; EC 7.1.1.2): KA714_05040 (MCG5057372.1, 623 aa), KA714_17495 (MCG5059722.1, 611 aa), KA714_29080 (MCG5061909.1, 695 aa)
- NuoG, NADH dehydrogenase/NADH:ubiquinone oxidoreductase 75 kD subunit (chain G) (COG1034; EC 7.1.1.2): KA714_15705 (MCG5059382.1, 238 aa)
- NuoI, Formate hydrogenlyase subunit 6/NADH:ubiquinone oxidoreductase 23 kD subunit (chain I) (COG1143; EC 7.1.1.2): KA714_10125 (MCG5058335.1, 202 aa), KA714_11800 (MCG5058654.1, 75 aa), KA714_20560 (MCG5060298.1, 134 aa)
- NuoF, NADH:ubiquinone oxidoreductase, NADH-binding 51 kD subunit (chain F) (COG1894; EC 7.1.1.2): KA714_15695 (MCG5059380.1, 538 aa)
- NuoE, NADH:ubiquinone oxidoreductase 24 kD subunit (chain E) (COG1905; EC 7.1.1.2): KA714_15690 (MCG5059379.1, 175 aa), KA714_15695 (MCG5059380.1, 538 aa), KA714_19505 (MCG5060098.1, 188 aa)
Not found in this genome: NDUFA12 (COG3761)
